Pantothenate and CoA biosynthesis - Planococcus faecalis
KEGG pathway pfae00770
Organism: Planococcus faecalis (Prokaryotes > Bacteria > Bacilli > Planococcus)
Genes are placed on KEGG's reference pathway by orthology. The organism may not use every step.
Class: Metabolism > Metabolism of cofactors and vitamins

Pantothenate biosynthesis, valine/L-aspartate => pantothenate (module M00119, complete in this genome):
Step 1: L-Valine <=> 3-Methyl-2-oxobutanoic acid. L-Valine + 2-Oxoglutarate <=> 3-Methyl-2-oxobutanoic acid + L-Glutamate (R01214, EC 2.6.1.42). Catalysed by branched-chain amino acid aminotransferase: AJGP001_00625, AJGP001_16905.
Step 2: 3-Methyl-2-oxobutanoic acid => 2-Dehydropantoate. 5,10-Methylenetetrahydrofolate + 3-Methyl-2-oxobutanoic acid + H2O <=> Tetrahydrofolate + 2-Dehydropantoate (R01226, EC 2.1.2.11). Catalysed by 3-methyl-2-oxobutanoate hydroxymethyltransferase: AJGP001_16640.
Step 3: 2-Dehydropantoate <=> (R)-Pantoate. (R)-Pantoate + NADP+ <=> 2-Dehydropantoate + NADPH + H+ (R02472, EC 1.1.1.169). Catalysed by 2-dehydropantoate 2-reductase: AJGP001_01880, AJGP001_04450, AJGP001_11750.
Step 4: New starting compound: L-Aspartate => beta-Alanine. L-Aspartate <=> beta-Alanine + CO2 (R00489, EC 4.1.1.11). Catalysed by aspartate 1-decarboxylase: AJGP001_10255.
Step 5: (R)-Pantoate + beta-Alanine => Pantothenate. ATP + (R)-Pantoate + beta-Alanine <=> AMP + Diphosphate + Pantothenate (R02473, EC 6.3.2.1). Catalysed by pantoate--beta-alanine ligase: AJGP001_10260.

Coenzyme A biosynthesis, pantothenate => CoA (module M00120, complete in this genome):
Step 1: Pantothenate => D-4'-Phosphopantothenate. ATP + Pantothenate <=> ADP + D-4'-Phosphopantothenate (R03018, EC 2.7.1.33). Catalysed by type III pantothenate kinase: AJGP001_00345; type II pantothenate kinase: AJGP001_01590.
Step 2: D-4'-Phosphopantothenate => (R)-4'-Phosphopantothenoyl-L-cysteine. CTP + D-4'-Phosphopantothenate + L-Cysteine <=> CMP + Diphosphate + (R)-4'-Phosphopantothenoyl-L-cysteine (R04231, EC 6.3.2.5). Catalysed by phosphopantothenoylcysteine decarboxylase / phosphopantothenate---cysteine ligase: AJGP001_11530.
Step 3: (R)-4'-Phosphopantothenoyl-L-cysteine => Pantetheine 4'-phosphate. (R)-4'-Phosphopantothenoyl-L-cysteine <=> Pantetheine 4'-phosphate + CO2 (R03269, EC 4.1.1.36). Catalysed by phosphopantothenoylcysteine decarboxylase / phosphopantothenate---cysteine ligase: AJGP001_11530.
Step 4: Pantetheine 4'-phosphate <=> Dephospho-CoA. ATP + Pantetheine 4'-phosphate <=> Diphosphate + Dephospho-CoA (R03035, EC 2.7.7.3). Catalysed by pantetheine-phosphate adenylyltransferase: AJGP001_11795.
Step 5: Dephospho-CoA => CoA. ATP + Dephospho-CoA <=> ADP + CoA (R00130, EC 2.7.1.24). Catalysed by dephospho-CoA kinase: AJGP001_06805.

Further reactions:
- 3-Aminopropanal => beta-Alanine. 3-Aminopropanal + NAD+ + H2O <=> beta-Alanine + NADH + H+ (R00904, EC 1.2.1.3). Catalysed by aldehyde dehydrogenase (NAD+): AJGP001_04525, AJGP001_12240.
- CoA + Apo-[acyl-carrier protein] => Acyl-carrier protein + Adenosine 3',5'-bisphosphate. CoA + Apo-[acyl-carrier protein] <=> Adenosine 3',5'-bisphosphate + Acyl-carrier protein (R01625, EC 2.7.8.7). Catalysed by holo-[acyl-carrier protein] synthase: AJGP001_02680.
- Pyruvate => (S)-2-Acetolactate. (S)-2-Acetolactate + CO2 <=> 2 Pyruvate (R00226, EC 2.2.1.6). Catalysed by acetolactate synthase I/II/III large subunit: AJGP001_00630, AJGP001_08385; acetolactate synthase I/III small subunit: AJGP001_00635.
- (S)-2-Acetolactate => (R)-2,3-Dihydroxy-3-methylbutanoate. (R)-2,3-Dihydroxy-3-methylbutanoate + NADP+ <=> (S)-2-Acetolactate + NADPH + H+ (R04439, EC 1.1.1.86). Catalysed by ketol-acid reductoisomerase: AJGP001_00640.
- (R)-2,3-Dihydroxy-3-methylbutanoate => 3-Methyl-2-oxobutanoic acid. (R)-2,3-Dihydroxy-3-methylbutanoate <=> 3-Methyl-2-oxobutanoic acid + H2O (R04441, EC 4.2.1.9). Catalysed by dihydroxy-acid dehydratase: AJGP001_04495.
- 3-Ureidopropionate => beta-Alanine. 3-Ureidopropionate + H2O <=> beta-Alanine + CO2 + Ammonia (R00905, EC 3.5.1.6). Catalysed by beta-ureidopropionase / N-carbamoyl-L-amino-acid hydrolase: AJGP001_12720.
- Pantetheine => Pantetheine 4'-phosphate. ATP + Pantetheine <=> ADP + Pantetheine 4'-phosphate (R02971, EC 2.7.1.33). Catalysed by type III pantothenate kinase: AJGP001_00345; type II pantothenate kinase: AJGP001_01590.
- N-((R)-Pantothenoyl)-L-cysteine => (R)-4'-Phosphopantothenoyl-L-cysteine. ATP + N-((R)-Pantothenoyl)-L-cysteine <=> ADP + (R)-4'-Phosphopantothenoyl-L-cysteine (R04391, EC 2.7.1.33). Catalysed by type III pantothenate kinase: AJGP001_00345; type II pantothenate kinase: AJGP001_01590.

Modules complete in this genome:
- Valine/isoleucine biosynthesis, pyruvate => valine / 2-oxobutanoate => isoleucine (M00019)
- Pantothenate biosynthesis, valine/L-aspartate => pantothenate (M00119)
- Coenzyme A biosynthesis, pantothenate => CoA (M00120)
